Organism: Lonicera japonica
Source: MapMan bin assignment (PLAZA 5.0)

Peroxisomal long-chain acyl-CoA synthetase (2):
Lj3C740T16, Lj6C598G4

Core beta-oxidation (9):
Lj2A1134G25, Lj2C1197G9, Lj3A822T36, Lj3C581T3, Lj3C951G1, Lj4A885T21, Lj6C613T0, Lj7C654G5, Lj8A106G57

Alternative beta-oxidation (2):
Lj4C15T2, Lj6A681T39

Alpha-oxidation (4):
Lju41A21G17, Lju41A20T13, Lju41A21T22, Lju41A21T21

Auxiliary activities (8):
Lj3A796T22, Lj2A13T24, Lj6C833T8, Lj2A345T27, Lj8A86G40, Lj7P525T18, Lj3A1013T42, Lj1P934T39

Glyoxylate cycle (12):
Lj4A170G37, Lj5C97G9, Lj1C764G16, Lj6A688T81, Lj1A586T32, Lj2P1221T87, Lj8A170G76, Lj3C828T16, Lj1P757T15, Lj1C873T6, Lj2P1230T105, Lj5A224G45

MapMan bin: Lipid metabolism > lipid degradation > fatty acid degradation
Identifier: 5.7.3
Parent bin: Lipid metabolism > lipid degradation
Child terms with annotated genes: Lipid metabolism > lipid degradation > fatty acid degradation > peroxisomal long-chain acyl-CoA synthetase (LACS6/7) (2); Lipid metabolism > lipid degradation > fatty acid degradation > core beta-oxidation (9); Lipid metabolism > lipid degradation > fatty acid degradation > alternative beta-oxidation (2); Lipid metabolism > lipid degradation > fatty acid degradation > alpha-oxidation (4); Lipid metabolism > lipid degradation > fatty acid degradation > auxiliary degradation activities (8); Lipid metabolism > lipid degradation > fatty acid degradation > glyoxylate cycle (12)
